MapMan bin: Multi-process regulation > UPR (Unfolded Protein Response) signalling > S1P/S2P-bZIP17/28 pathway > transcription factor protease (S2P)
Species: Glycine max
Database: MapMan bin assignment (PLAZA 5.0)
Identifier: 27.11.2.2
Parent bin: Multi-process regulation > UPR (Unfolded Protein Response) signalling > S1P/S2P-bZIP17/28 pathway

Genes assigned to this bin (1):
- LOC100809949 (membrane-bound transcription factor site-2 protease homolog)
